# Integrated stress response (ISR) signaling pathway - Candidatus Nitrospira inopinata
KEGG pathway nio04156
Organism: Candidatus Nitrospira inopinata (Prokaryotes > Bacteria > Nitrospirota > Nitrospira)
Derived from the reference map by orthology, which does not show that the pathway is active here.
Class: Cellular Processes > Cell growth and death

Genes
- NITINOP_tRNA27: tRNA-Met [K14230]
- NITINOP_tRNA40: tRNA-Met [K14230]
- NITINOP_tRNA48: tRNA-Met [K14230]
- dnaK (NITINOP_0514): chaperone Hsp70, co-chaperone with DnaJ [K04043]
- dnaK (NITINOP_2540): chaperone Hsp70 in DNA biosynthesis/cell division [K04043]
- groEL (NITINOP_1790): chaperone Hsp60, peptide-dependent ATPase, heat shock protein [K04077; EC 5.6.1.7]
